(R)-mevalonate degradation in Streptomyces armeniacus

Class: Metabolic intermediate metabolism. Proteins placed by automatic annotation (unreviewed entries).

Sub-pathway: (S)-3-hydroxy-3-methylglutaryl-CoA from (R)-mevalonate
Step 1 of 1: hydroxymethylglutaryl-CoA reductase (EC 1.1.1.88). Genes: DVA86_24520 (A0A345XUM2)
  (R)-mevalonate + 2 NAD(+) + CoA = (3S)-3-hydroxy-3-methylglutaryl-CoA + 2 NADH + 2 H(+) [RHEA:14833]
